# KEGG_6,7-DIMETHYL-8-RIBITYLLUMAZINE_SYNTHASE

Organism: Populus trichocarpa
Source: PlantGSEA

6,7-dimethyl-8-ribityllumazine synthase

Genes (2):
- Potri.017G001800
- Potri.007G146000
